ENPP7
Organism: Homo sapiens
Evidence: text mining, prediction, high-throughput screens or automatic expansion of pathway diagrams; not curated as such by hand
Identifier: Q6UWV6
Protein name: Ectonucleotide pyrophosphatase/phosphodiesterase family member 7

Text-mined or predicted regulation:
1. Transcription factors without a cited paper, each regulates transcription of ENPP7: CEBPA, CTCF, E2F4, EGR1, ETS1, FOS, FOXA1, SOX2, ZNF263 [PAZAR, DoRothEA confidence D]; HNF4A [HOCOMOCO, JASPAR, PAZAR, DoRothEA confidence C]; HNF4G, USF1 [ReMap, DoRothEA confidence D]

Intercellular roles and location: cell surface enzyme, intracellular, plasma membrane, plasma membrane transmembrane, transmembrane